Organism: Candidatus Walczuchella monophlebidarum. Proteins placed by automatic annotation (unreviewed entries).

Sub-pathway: D-glyceraldehyde 3-phosphate and glycerone phosphate from D-glucose
Step 3 of 4: 6-phosphofructokinase (EC 2.7.1.11). Genes: pfkA (FNIIJ_104, A0A068DQA3)
  beta-D-fructose 6-phosphate + ATP = beta-D-fructose 1,6-bisphosphate + ADP + H(+) [RHEA:16109]

Pathway: glycolysis (carbohydrate degradation) in Candidatus Walczuchella monophlebidarum.
